Fructose and mannose metabolism in unclassified Prevotellaceae (metagenomic species pangenome msp_0495)
Subsystem of Gut microbiome atlas model msp_0495, a genome-scale metabolic model of unclassified Prevotellaceae (metagenomic species pangenome msp_0495). It holds 12 reactions.
The model file names no subsystems; reactions are grouped by the subsystem or pathway that their identifiers have in BiGG, VMH, KEGG or MetaCyc, so a group may be only a fragment of its pathway.

reaction | equation | compartment | EC | gene rule | PMID
rxn00634: D-Glucitol:NAD+ 2-oxidoreductase | NAD + Sorbitol <=> NADH + H+ + D-Fructose | cytosol | 1.1.1.14, 1.1.1.15 | - | -
rxn06348: Protein-N(pai)-phosphohistidine:sugar N(pai)-phosphotransferase | H+ + D-Fructose + Protein N-pros-phosphohistidine => D-fructose-1-phosphate + Protein histidine | cytosol | 2.7.1.69 | - | -
rxn01870: D-Fructose 1-phosphate D-glyceraldehyde-3-phosphate-lyase | D-fructose-1-phosphate => Glycerone-phosphate + D-Glyceraldehyde | cytosol | 4.1.2.13 | - | -
rxn01620: L-Fuculose-1-phosphate lactaldehyde-lyase | L-Fuculose1-phosphate <=> Glycerone-phosphate + L-Lactaldehyde | cytosol | 4.1.2.17 | - | -
rxn01621: L-Rhamnulose-1-phosphate lactaldehyde-lyase | L-Rhamnulose 1-phosphate <=> Glycerone-phosphate + L-Lactaldehyde | cytosol | 4.1.2.19 | - | -
rxn00780: ATP:D-glyceraldehyde 3-phosphotransferase | ATP + D-Glyceraldehyde => ADP + Glyceraldehyde3-phosphate | cytosol | 2.7.1.28 | - | -
rxn01329: D-Mannose 6-phosphate 1,6-phosphomutase | D-mannose-6-phosphate <=> D-Mannose1-phosphate | cytosol | 5.4.2.8 | - | -
rxn00641: GTP:alpha-D-mannose-1-phosphate guanylyltransferase | GTP + D-Mannose1-phosphate <=> PPi + GDP-mannose | cytosol | 2.7.7.13 | - | -
rxn00642: GDPmannose 4,6-hydro-lyase | GDP-mannose => H2O + GDP-4-dehydro-D-rhamnose | cytosol | 4.2.1.47 | - | -
rxn03962: GDP-L-fucose:NADP+ 4-oxidoreductase (3,5-epimerizing) | NADPH + H+ + GDP-4-dehydro-D-rhamnose => NADP + GDP-L-fucose | cytosol | 1.1.1.271 | - | -
rxn01761: L-Rhamnose ketol-isomerase | L-Rhamnose <=> L-Rhamnulose | cytosol | 5.3.1.14 | - | -
rxn02161: ATP:L-rhamnulose 1-phosphotransferase | ATP + L-Rhamnulose <=> ADP + L-Rhamnulose 1-phosphate | cytosol | 2.7.1.5 | - | -